MapMan bin: Protein biosynthesis > ribosome biogenesis > rRNA biosynthesis > ITS1 rRNA removal > pre-rRNA processing endonuclease (NOB1)
Species: Cucumis sativus L.
Database: MapMan bin assignment (PLAZA 5.0)
Identifier: 17.1.1.8.3
Parent bin: Protein biosynthesis > ribosome biogenesis > rRNA biosynthesis > ITS1 rRNA removal

Genes assigned to this bin (1):
- CsaV3_5G002950
